One subsystem of Path2Models BMID000000141431, a genome-scale metabolic model of Selaginella moellendorffii: 2 reactions and 2 genes.
The model assigns no subsystems; reactions are grouped by the KEGG pathway of their KEGG reaction, so a group may be only a fragment of its pathway. Arrows are two-way because the pipeline did not curate directions.

- H(+) + NADH(2-) + 3-oxoadipyl-CoA(5-) <=> 3-hydroxyadipyl-CoA + NAD(+) in the intracellular. (S)-3-hydroxyacyl-CoA:NAD+ oxidoreductase (EC 1.1.1.157, 1.1.1.35), encoded by LOC9631798.
- H2O + 2,3-didehydroadipoyl-CoA <=> 3-hydroxyadipyl-CoA in the intracellular. (3S)-3-hydroxyacyl-CoA hydro-lyase (EC 4.2.1.17), encoded by LOC9660117.

Genes: LOC9631798, LOC9660117

Subsystem: Caprolactam degradation